A KEGG organism pathway
Organism: Tinamus guttatus (white-throated tinamou) (Eukaryotes > Animals > Birds > Palaeognathae)
The steps and any description are KEGG's general ones. This genome's genes are matched to them by orthology.
Only part of this genome's gene assignments is listed here.

[Genes]
  TYRO3 (104568670): tyrosine-protein kinase receptor TYRO3 [K05116; EC 2.7.10.1]
  PHB1 (104576615): prohibitin [K17080]
  HAVCR2 (104573200): hepatitis A virus cellular receptor 2 [K20413]
  MXRA8 (104572997): matrix remodeling-associated protein 8 [K24402]

This pathway is Virion - Flavivirus and Alphavirus - Tinamus guttatus (white-throated tinamou).
KEGG pathway tgt03264
Class: Genetic Information Processing > Information processing in viruses
